Clusters of the STRING functional association network
Organism: Neobacillus drentensis

ADP binding, and Catabolite repression: GCA_001636415_03625, GCA_001636415_03626, GCA_001636415_03627, GCA_001636415_04255, GCA_001636415_04256
Mixed, incl. Exonuclease domain in DNA-polymerase alpha and epsilon chain, ribonuclease T and other exonucleases, and Uridylyltransferase activity: GCA_001636415_01263, GCA_001636415_01264, GCA_001636415_01265, GCA_001636415_01267, GCA_001636415_01268
Mixed, incl. Pyrimidine nucleoside metabolic process, and Deoxyribose-phosphate aldolase activity: GCA_001636415_01576, GCA_001636415_01577, GCA_001636415_01578, GCA_001636415_01579, GCA_001636415_01580, GCA_001636415_01581
Mixed, incl. Proline metabolic process, and Glutamate dehydrogenase (NAD+) activity: GCA_001636415_01266, GCA_001636415_01493, GCA_001636415_01875, GCA_001636415_02195, GCA_001636415_02196, GCA_001636415_02910, GCA_001636415_02911, GCA_001636415_02912, GCA_001636415_03045, GCA_001636415_03046, GCA_001636415_03089, GCA_001636415_04029, GCA_001636415_04031, GCA_001636415_04098, GCA_001636415_04661, GCA_001636415_04740
Structural constituent of ribosome: GCA_001636415_00216, GCA_001636415_00372, GCA_001636415_00375, GCA_001636415_00377, GCA_001636415_00393, GCA_001636415_00451, GCA_001636415_00512, GCA_001636415_00513, GCA_001636415_00514, GCA_001636415_00515, GCA_001636415_00520, GCA_001636415_00521, GCA_001636415_00523, GCA_001636415_00524, GCA_001636415_00525, GCA_001636415_00526, GCA_001636415_00527, GCA_001636415_00529, GCA_001636415_00530, GCA_001636415_00531, GCA_001636415_00532, GCA_001636415_00533, GCA_001636415_00534, GCA_001636415_00535, GCA_001636415_00536, GCA_001636415_00537, GCA_001636415_00538, GCA_001636415_00539, GCA_001636415_00540, GCA_001636415_00541, GCA_001636415_00542, GCA_001636415_00543, GCA_001636415_00544, GCA_001636415_00545, GCA_001636415_00548, GCA_001636415_00549, GCA_001636415_00550, GCA_001636415_00552, GCA_001636415_00557, GCA_001636415_00558, GCA_001636415_01975, GCA_001636415_02043, GCA_001636415_02057, GCA_001636415_02062, GCA_001636415_02080, GCA_001636415_02081, GCA_001636415_02098, GCA_001636415_04007, GCA_001636415_04022, GCA_001636415_04224, GCA_001636415_04271, GCA_001636415_04288, GCA_001636415_04374, GCA_001636415_04376, GCA_001636415_04418, GCA_001636415_04458, GCA_001636415_04459, GCA_001636415_04522, GCA_001636415_04927
Structural constituent of ribosome: GCA_001636415_00216, GCA_001636415_00372, GCA_001636415_00375, GCA_001636415_00377, GCA_001636415_00451, GCA_001636415_00512, GCA_001636415_00513, GCA_001636415_00514, GCA_001636415_00515, GCA_001636415_00520, GCA_001636415_00521, GCA_001636415_00524, GCA_001636415_00525, GCA_001636415_00526, GCA_001636415_00527, GCA_001636415_00529, GCA_001636415_00530, GCA_001636415_00531, GCA_001636415_00532, GCA_001636415_00533, GCA_001636415_00534, GCA_001636415_00535, GCA_001636415_00536, GCA_001636415_00537, GCA_001636415_00539, GCA_001636415_00540, GCA_001636415_00541, GCA_001636415_00542, GCA_001636415_00543, GCA_001636415_00544, GCA_001636415_00545, GCA_001636415_00548, GCA_001636415_00549, GCA_001636415_00550, GCA_001636415_00552, GCA_001636415_00557, GCA_001636415_00558, GCA_001636415_01975, GCA_001636415_02043, GCA_001636415_02062, GCA_001636415_02080, GCA_001636415_02098, GCA_001636415_04022, GCA_001636415_04224, GCA_001636415_04271, GCA_001636415_04288, GCA_001636415_04374, GCA_001636415_04376, GCA_001636415_04458, GCA_001636415_04459, GCA_001636415_04522
Structural constituent of ribosome: GCA_001636415_00375, GCA_001636415_00377, GCA_001636415_00512, GCA_001636415_00513, GCA_001636415_00514, GCA_001636415_00515, GCA_001636415_00520, GCA_001636415_00521, GCA_001636415_00524, GCA_001636415_00525, GCA_001636415_00526, GCA_001636415_00527, GCA_001636415_00529, GCA_001636415_00530, GCA_001636415_00531, GCA_001636415_00532, GCA_001636415_00533, GCA_001636415_00534, GCA_001636415_00535, GCA_001636415_00536, GCA_001636415_00537, GCA_001636415_00539, GCA_001636415_00540, GCA_001636415_00541, GCA_001636415_00542, GCA_001636415_00543, GCA_001636415_00544, GCA_001636415_00545, GCA_001636415_00548, GCA_001636415_00549, GCA_001636415_00550, GCA_001636415_00552, GCA_001636415_00557, GCA_001636415_00558, GCA_001636415_02080, GCA_001636415_02098, GCA_001636415_04022, GCA_001636415_04522
Structural constituent of ribosome: GCA_001636415_00375, GCA_001636415_00377, GCA_001636415_00513, GCA_001636415_00514, GCA_001636415_00520, GCA_001636415_00521, GCA_001636415_00524, GCA_001636415_00525, GCA_001636415_00526, GCA_001636415_00527, GCA_001636415_00529, GCA_001636415_00530, GCA_001636415_00531, GCA_001636415_00532, GCA_001636415_00533, GCA_001636415_00534, GCA_001636415_00535, GCA_001636415_00536, GCA_001636415_00537, GCA_001636415_00539, GCA_001636415_00540, GCA_001636415_00541, GCA_001636415_00542, GCA_001636415_00543, GCA_001636415_00544, GCA_001636415_00545, GCA_001636415_00549, GCA_001636415_00550, GCA_001636415_00557, GCA_001636415_00558, GCA_001636415_02080, GCA_001636415_02098, GCA_001636415_04522
rRNA-binding: GCA_001636415_00375, GCA_001636415_00377, GCA_001636415_00520, GCA_001636415_00521, GCA_001636415_00524, GCA_001636415_00526, GCA_001636415_00531, GCA_001636415_00532, GCA_001636415_00534, GCA_001636415_00535, GCA_001636415_00539, GCA_001636415_00542, GCA_001636415_00549, GCA_001636415_00550, GCA_001636415_00558, GCA_001636415_02080, GCA_001636415_02098, GCA_001636415_04522
rRNA-binding: GCA_001636415_00520, GCA_001636415_00521, GCA_001636415_00524, GCA_001636415_00526, GCA_001636415_00531, GCA_001636415_00532, GCA_001636415_00534, GCA_001636415_00535, GCA_001636415_00539, GCA_001636415_00542, GCA_001636415_00549, GCA_001636415_02098, GCA_001636415_04522
Glutamate dehydrogenase (NAD+) activity, and Carbon-nitrogen hydrolase: GCA_001636415_01493, GCA_001636415_01875, GCA_001636415_04029, GCA_001636415_04031, GCA_001636415_04661
Structural constituent of ribosome: GCA_001636415_00375, GCA_001636415_00377, GCA_001636415_00550, GCA_001636415_00558, GCA_001636415_02080
Large ribosomal subunit, and rRNA-binding: GCA_001636415_00513, GCA_001636415_00514, GCA_001636415_00525, GCA_001636415_00527, GCA_001636415_00529, GCA_001636415_00530, GCA_001636415_00533, GCA_001636415_00536, GCA_001636415_00537, GCA_001636415_00540, GCA_001636415_00541, GCA_001636415_00543, GCA_001636415_00544, GCA_001636415_00545, GCA_001636415_00557
Large ribosomal subunit, and KOW (Kyprides, Ouzounis, Woese) motif.: GCA_001636415_00513, GCA_001636415_00514, GCA_001636415_00525, GCA_001636415_00527, GCA_001636415_00529, GCA_001636415_00530, GCA_001636415_00536, GCA_001636415_00543, GCA_001636415_00544, GCA_001636415_00557
Structural constituent of ribosome: GCA_001636415_00216, GCA_001636415_01975, GCA_001636415_02043, GCA_001636415_02062, GCA_001636415_04224, GCA_001636415_04271, GCA_001636415_04288, GCA_001636415_04374, GCA_001636415_04376, GCA_001636415_04458, GCA_001636415_04459
Structural constituent of ribosome: GCA_001636415_01975, GCA_001636415_02043, GCA_001636415_02062, GCA_001636415_04374, GCA_001636415_04376
Elongation factor, and Protein initiator methionine removal: GCA_001636415_00519, GCA_001636415_00522, GCA_001636415_00528, GCA_001636415_02942, GCA_001636415_04168
Mixed, incl. RNA polymerase, and Transcription antitermination: GCA_001636415_00511, GCA_001636415_00517, GCA_001636415_00518, GCA_001636415_00551, GCA_001636415_01936, GCA_001636415_02030, GCA_001636415_02090, GCA_001636415_02768, GCA_001636415_03044, GCA_001636415_03475, GCA_001636415_03979, GCA_001636415_04139, GCA_001636415_04253
RNA polymerase: GCA_001636415_00517, GCA_001636415_00518, GCA_001636415_00551, GCA_001636415_02030, GCA_001636415_02768
Proline metabolic process, and Glutamate dehydrogenase (NAD+) activity: GCA_001636415_02910, GCA_001636415_02911, GCA_001636415_02912, GCA_001636415_03045, GCA_001636415_03046, GCA_001636415_03089, GCA_001636415_04098
Protein targeting, and 60Kd inner membrane protein: GCA_001636415_00391, GCA_001636415_00510, GCA_001636415_02054, GCA_001636415_02056, GCA_001636415_03771, GCA_001636415_04351, GCA_001636415_04355, GCA_001636415_04857, GCA_001636415_04928, GCA_001636415_04936
Protein-transporting ATPase activity, and 60Kd inner membrane protein: GCA_001636415_00510, GCA_001636415_03771, GCA_001636415_04351, GCA_001636415_04857, GCA_001636415_04936
Mixed, incl. Ribosomal small subunit biogenesis, and Isoprenoid biosynthetic process: GCA_001636415_02082, GCA_001636415_02083, GCA_001636415_02084, GCA_001636415_02085, GCA_001636415_02086, GCA_001636415_02087, GCA_001636415_02089, GCA_001636415_02091, GCA_001636415_02092, GCA_001636415_02093, GCA_001636415_02094, GCA_001636415_02095, GCA_001636415_02096
Mixed, incl. tRNA pseudouridine synthesis, and Ribosomal protein L7Ae/L30e/S12e/Gadd45 family: GCA_001636415_02089, GCA_001636415_02091, GCA_001636415_02092, GCA_001636415_02093, GCA_001636415_02096
Mixed, incl. De novo CTP biosynthetic process, and NADPH binding: GCA_001636415_02082, GCA_001636415_02083, GCA_001636415_02084, GCA_001636415_02085, GCA_001636415_02086, GCA_001636415_02087
Proton-transporting ATP synthase complex: GCA_001636415_00189, GCA_001636415_00190, GCA_001636415_00191, GCA_001636415_00192, GCA_001636415_00193, GCA_001636415_00194, GCA_001636415_00195, GCA_001636415_00196, GCA_001636415_00197, GCA_001636415_00198, GCA_001636415_01616, GCA_001636415_01617
ATP synthesis: GCA_001636415_00190, GCA_001636415_00192, GCA_001636415_00193, GCA_001636415_00194, GCA_001636415_00195, GCA_001636415_00196
tRNA aminoacylation for protein translation, and RF-1 domain: GCA_001636415_00210, GCA_001636415_00211, GCA_001636415_00236, GCA_001636415_00378, GCA_001636415_00409, GCA_001636415_00437, GCA_001636415_00452, GCA_001636415_00478, GCA_001636415_00503, GCA_001636415_00609, GCA_001636415_01312, GCA_001636415_01736, GCA_001636415_02011, GCA_001636415_02419, GCA_001636415_02915, GCA_001636415_03695, GCA_001636415_04257, GCA_001636415_04340, GCA_001636415_04341, GCA_001636415_04403, GCA_001636415_04450, GCA_001636415_04451, GCA_001636415_04524, GCA_001636415_04545, GCA_001636415_04565
tRNA aminoacylation for protein translation: GCA_001636415_00236, GCA_001636415_00437, GCA_001636415_00478, GCA_001636415_00503, GCA_001636415_00609, GCA_001636415_01312, GCA_001636415_01736, GCA_001636415_02011, GCA_001636415_02419, GCA_001636415_03695, GCA_001636415_04257, GCA_001636415_04340, GCA_001636415_04341, GCA_001636415_04403, GCA_001636415_04450, GCA_001636415_04451, GCA_001636415_04524, GCA_001636415_04565
tRNA aminoacylation for protein translation: GCA_001636415_00236, GCA_001636415_00437, GCA_001636415_00478, GCA_001636415_00503, GCA_001636415_00609, GCA_001636415_01312, GCA_001636415_02011, GCA_001636415_02419, GCA_001636415_03695, GCA_001636415_04450, GCA_001636415_04451, GCA_001636415_04524, GCA_001636415_04565
tRNA synthetases class I (M), and Putative tRNA binding domain: GCA_001636415_00236, GCA_001636415_00478, GCA_001636415_00503, GCA_001636415_02011, GCA_001636415_04450, GCA_001636415_04565
Mixed, incl. RF-1 domain, and Peptidyl-glutamine methylation: GCA_001636415_00210, GCA_001636415_00211, GCA_001636415_00378, GCA_001636415_00452, GCA_001636415_02915
Mixed, incl. RNA helicase activity, and Basal transcription factors: GCA_001636415_00320, GCA_001636415_00620, GCA_001636415_00862, GCA_001636415_01323, GCA_001636415_01347, GCA_001636415_01586, GCA_001636415_01664, GCA_001636415_01756, GCA_001636415_02064, GCA_001636415_02099, GCA_001636415_02191, GCA_001636415_02405, GCA_001636415_02454, GCA_001636415_02535, GCA_001636415_02897, GCA_001636415_02983, GCA_001636415_03106, GCA_001636415_03560, GCA_001636415_03623, GCA_001636415_03648, GCA_001636415_03730, GCA_001636415_03797, GCA_001636415_03923, GCA_001636415_04247, GCA_001636415_04296, GCA_001636415_04301, GCA_001636415_04377, GCA_001636415_04413, GCA_001636415_04423, GCA_001636415_04452, GCA_001636415_04598, GCA_001636415_04645, GCA_001636415_04750, GCA_001636415_04855
Mixed, incl. Basal transcription factors, and Single-stranded RNA binding: GCA_001636415_00862, GCA_001636415_01347, GCA_001636415_01664, GCA_001636415_02064, GCA_001636415_02099, GCA_001636415_02191, GCA_001636415_02405, GCA_001636415_02454, GCA_001636415_02535, GCA_001636415_02983, GCA_001636415_03106, GCA_001636415_03560, GCA_001636415_03730, GCA_001636415_03797, GCA_001636415_03923, GCA_001636415_04247, GCA_001636415_04377, GCA_001636415_04423, GCA_001636415_04598, GCA_001636415_04645, GCA_001636415_04855
Mixed, incl. Basal transcription factors, and 3 exoribonuclease family, domain 2: GCA_001636415_00862, GCA_001636415_01347, GCA_001636415_02064, GCA_001636415_02099, GCA_001636415_02191, GCA_001636415_02405, GCA_001636415_02454, GCA_001636415_02535, GCA_001636415_02983, GCA_001636415_03560, GCA_001636415_03797, GCA_001636415_03923, GCA_001636415_04247, GCA_001636415_04377, GCA_001636415_04423, GCA_001636415_04855
3 exoribonuclease family, domain 2, and Cold shock protein domain: GCA_001636415_02099, GCA_001636415_03797, GCA_001636415_04247, GCA_001636415_04377, GCA_001636415_04423, GCA_001636415_04855
Lactate metabolic process: GCA_001636415_01869, GCA_001636415_01870, GCA_001636415_01871, GCA_001636415_03282, GCA_001636415_03283, GCA_001636415_03284
Mixed, incl. Protein initiator methionine removal, and Single-stranded RNA binding: GCA_001636415_00862, GCA_001636415_01347, GCA_001636415_02064, GCA_001636415_02191, GCA_001636415_02535, GCA_001636415_02983
NUDIX domain, and HIT domain: GCA_001636415_01664, GCA_001636415_03106, GCA_001636415_03730, GCA_001636415_04598, GCA_001636415_04645
Mixed, incl. RNA helicase activity, and Peptidyl-proline modification: GCA_001636415_00320, GCA_001636415_00620, GCA_001636415_01323, GCA_001636415_01586, GCA_001636415_01756, GCA_001636415_02897, GCA_001636415_03623, GCA_001636415_03648, GCA_001636415_04296, GCA_001636415_04301, GCA_001636415_04413, GCA_001636415_04452, GCA_001636415_04750
